A KEGG organism pathway
Organism: Halomonas qaidamensis (Prokaryotes > Bacteria > other Gammaproteobacteria > Halomonas)
Genes are placed on KEGG's reference pathway by orthology. The organism may not use every step.

Genes:
- K1Y77_10025: D-alanine--D-alanine ligase [K01921; EC 6.3.2.4]
- alr (K1Y77_12955): alanine racemase [K01775; EC 5.1.1.1]
- K1Y77_10055: UDP-N-acetylmuramoyl-tripeptide--D-alanyl-D-alanine ligase [K01929; EC 6.3.2.10]
- mraY (K1Y77_10050): phospho-N-acetylmuramoyl-pentapeptide-transferase [K01000; EC 2.7.8.13]
- murG (K1Y77_10035): undecaprenyldiphospho-muramoylpentapeptide beta-N-acetylglucosaminyltransferase [K02563; EC 2.4.1.227]

The pathway described above: Vancomycin resistance - Halomonas qaidamensis
KEGG pathway hqd01502
Class: Human Diseases > Drug resistance: antimicrobial

Vancomycin (VCM) is a glycopeptide antibiotic agent that inhibits the synthesis of peptidolgycan in the production of bacterial cell walls. It is active in most Gram-positive bacteria and acts by binding to the D-Ala-D-Ala C-terminus of pentapeptide, thus blocking the addition of subunits to the peptidoglycan backbone. The resistance to VCM was first described among enterococci in the late 1980s in Europe. Subsequently, vancomycin-resistant enteococci (VRE) have been observed in many countries. The genes encoding resistance are carried on plasmids that can tranfer themselves from cell to cell and on tranponsons that can jump from plamids to the chromosome. Up to now, at least six resistance operon types are characterized, namely VanA, VanB, VanC, VanD, VanE and VanG. The VanA and VanB operons are detected on plasmids or in the chromosome, whereas the rest are found in the chromosome. In addition, Streptomyces, which is non-pathogenic, non-glycopeptide-producing actinomycete, also shows high-level resistance to VCM. In Streptomyces, novel genes (vanK and vanJ) are characterized with no counterparts found in the resistance clusters of pathogenic bacteria. The expression of vancomycin resistance pathway is induced by the VanS-VanR two component system, and D-Ala-D-Lac or D-Ala-D-Ser dipsipeptides are formed in place of D-Ala-D-Ala dipeptide. Thus, VCM cannot bind to pentadepsipeptide[D-Lac] or pentadepsipeptide[D-Ser]. The D-Ala-D-Lac variation shows high levels of resistance to VCM, especially in VanA type, wheras the D-Ala-D-Ser variation shows low levels of resistance. The modified pepidoglycan can interact with cross-linking enzymes (PBPs), thus cell wall is successfully formed.
